L-leucine biosynthesis in Aminomonas paucivorans DSM 12260

Class: Amino-acid biosynthesis. Proteins placed by automatic annotation (unreviewed entries).

Sub-pathway: L-leucine from 3-methyl-2-oxobutanoate
Step 1 of 4: 2-isopropylmalate synthase (EC 2.3.3.13). Genes: leuA (Apau_0674, E3CUE4)
  3-methyl-2-oxobutanoate + acetyl-CoA + H2O = (2S)-2-isopropylmalate + CoA + H(+) [RHEA:21524]
Step 2 of 4: 3-isopropylmalate dehydratase (EC 4.2.1.33). Genes: leuD (Apau_0672, E3CUE2), leuC (Apau_0673, E3CUE3), leuD (Apau_1888, E3CWE7), leuC (Apau_1889, E3CWE8), leuD (Apau_1890, E3CWE9)
  (2R,3S)-3-isopropylmalate = (2S)-2-isopropylmalate [RHEA:32287]
Step 4 of 4: branched-chain-amino-acid transaminase (EC 2.6.1.42). Genes: ilvE (Apau_0668, E3CUD8)
  L-valine + 2-oxoglutarate = 3-methyl-2-oxobutanoate + L-glutamate [RHEA:24813]
  L-isoleucine + 2-oxoglutarate = (S)-3-methyl-2-oxopentanoate + L-glutamate [RHEA:24801]
  L-leucine + 2-oxoglutarate = 4-methyl-2-oxopentanoate + L-glutamate [RHEA:18321]
